Organism: Pantoea conspicua. Proteins placed by automatic annotation (unreviewed entries).

Sub-pathway: lipid IV(A) from (3R)-3-hydroxytetradecanoyl-[acyl-carrier-protein] and UDP-N-acetyl-alpha-D-glucosamine
Step 1 of 6: acyl-[acyl-carrier-protein]--UDP-N-acetylglucosamine O-acyltransferase (EC 2.3.1.129). Genes: lpxA (HA41_11755, A0A1X1BVC2)
  a (3R)-hydroxyacyl-[ACP] + UDP-N-acetyl-alpha-D-glucosamine = a UDP-3-O-[(3R)-3-hydroxyacyl]-N-acetyl-alpha-D-glucosamine + holo-[ACP] [RHEA:67812]
Step 2 of 6: UDP-3-O-acyl-N-acetylglucosamine deacetylase (EC 3.5.1.108). Genes: lpxC (HA41_01455, A0A1X1C296)
  a UDP-3-O-[(3R)-3-hydroxyacyl]-N-acetyl-alpha-D-glucosamine + H2O = a UDP-3-O-[(3R)-3-hydroxyacyl]-alpha-D-glucosamine + acetate [RHEA:67816]
Step 3 of 6: UDP-3-O-(3-hydroxymyristoyl)glucosamine N-acyltransferase (EC 2.3.1.191). Genes: lpxD (HA41_11745, A0A1X1BVD3)
  a UDP-3-O-[(3R)-3-hydroxyacyl]-alpha-D-glucosamine + a (3R)-hydroxyacyl-[ACP] = a UDP-2-N,3-O-bis[(3R)-3-hydroxyacyl]-alpha-D-glucosamine + holo-[ACP] + H(+) [RHEA:53836]
  UDP-3-O-[(3R)-3-hydroxytetradecanoyl]-alpha-D-glucosamine + (3R)-hydroxytetradecanoyl-[ACP] = UDP-2-N,3-O-bis[(3R)-3-hydroxytetradecanoyl]-alpha-D-glucosamine + holo-[ACP] + H(+) [RHEA:17817]
Step 4 of 6: UDP-2,3-diacylglucosamine diphosphatase (EC 3.6.1.54). Genes: lpxH (HA41_14420, A0A1X1BTS7)
  UDP-2-N,3-O-bis[(3R)-3-hydroxytetradecanoyl]-alpha-D-glucosamine + H2O = 2-N,3-O-bis[(3R)-3-hydroxytetradecanoyl]-alpha-D-glucosaminyl 1-phosphate + UMP + 2 H(+) [RHEA:25213]
Step 6 of 6: tetraacyldisaccharide 4'-kinase (EC 2.7.1.130). Genes: lpxK (HA41_06655, A0A1X1BYP5)
  a lipid A disaccharide + ATP = a lipid IVA + ADP + H(+) [RHEA:67840]

Pathway: lipid IV(A) biosynthesis (glycolipid biosynthesis) in Pantoea conspicua.
